lipid-dependent phytate biosynthesis I (via Ins(1,4,5)P3)

Organism: Malus domestica
Source: MdomesticaCyc enzyme list, placed on PMN pathways by enzyme name (computationally predicted pathway/genome database)

Identifier: PWY-4541
Synonyms: lipid-dependent phytic acid biosynthesis I (via Ins(1,4,5)P3); lipid-dependent InsP6 biosynthesis I (via Ins(1,4,5)P3)
Pathway class: Cyclitol Degradation; Cyclitols Biosynthesis
Linked pathways: D-myo-inositol 1,3,4,5,6-pentakisphosphate -> lipid-dependent phytate biosynthesis II (via Ins(1,3,4)P3); D-myo-inositol (1,4,5)-trisphosphate -> phospholipases

Summary (from the reference record of this pathway):
General Information: Phytate (phytic acid) is the most abundant myo-inositol phosphate (hexakisphosphate) in plant cells. Phytate serves as a storage form of myo-inositol, phosphate and mineral nutrients for utilization during seed germination and seedling growth. It is deposited within single-membrane storage organelles referred to as protein bodies and is usually present as mixed complexes with minerals (K+, Mg2+, Ca2+, Fe2+, Zn2+) known as phytin [PMID 11590064, 8744268]. Up to 80% of the total seed phosphorus is stored in phytin [PMID 15700415]. Although phytate is found in large quantities in seeds, it is also present in other plant tissues and organs such as pollen, roots, tuber and turions (for review see [PMID 14568069]). The potential of phytate to form very stable complexes with mineral and proteins confers upon this molecule its notorious antinutritional properties. Humans and monogastric animals lack the hydrolytic phytases in their digestive tract. Therefore, the high concentrations of phytate in food grains and its ability to chelate mineral cations compromise mineral absorption. Undigested phytate in animal waste also contributes to eutrophication and environmental phosphorus pollution [PMID 11590064, 11906835]. Currently, little is known of the biosynthesis of phytate. There appears to be several routes of synthesis: a lipid-dependent route which uses Ins(1,4,5)P3 produced from phosphatidylinositol 4,5-biphosphate hydrolysis by phospholipase C (see phospholipases), and a lipid-independent route relying on the phosphorylation of myo-inositol or Ins(3)P. This Pathway in Plants: In this pathway, phytate is obtained from the successive phosphorylation of Ins(1,4,5)P3. This latter compound is released from PtdIns(4,5)P2 (phosphatidylinositol 4,5-biphosphate) by the action of a specific phospholipase C. The following phosphorylation steps are catalyzed by two enzymes: an Ins(1,4,5)P3 3-/5-/6-kinase, which in Arabidopsis thaliana is encoded by two genes, AtIPK2α andAtIPK2β; and an inositol polyphosphate 2-kinase, encoded by the Arabidopsis AtIPK1 gene. All of these proteins can catalyze the conversion of several inositol phosphates.

Reaction steps:
1. D-myo-inositol (1,4,5)-trisphosphate + ATP => H+ + D-myo-inositol (1,4,5,6)-tetrakisphosphate + ADP (EC 2.7.1.151; 2.7.1.151-RXN)
   enzyme: myo-inositol-1,4,5-trisphosphate 6-kinase, encoded by MD06G1128700, MD00G1076800
2. D-myo-inositol (1,4,5,6)-tetrakisphosphate + ATP => H+ + D-myo-inositol 1,3,4,5,6-pentakisphosphate + ADP (EC 2.7.1.151; RXN-7162)
   enzyme: myo-inositol (1,4,5,6)-tetrakisphosphate 3-phosphatase, encoded by MD06G1128700, MD00G1076800
3. ATP + D-myo-inositol 1,3,4,5,6-pentakisphosphate => ADP + phytate + H+ (EC 2.7.1.158; RXN-7163)
   enzyme: inositol-1,3,4,5,6-pentakisphosphate 2-kinase, encoded by MD01G1237400, MD06G1037200, MD07G1309900, MD08G1026900, MD15G1023500, MD16G1271300
4. D-myo-inositol (1,4,5,6)-tetrakisphosphate + ATP => H+ + D-myo-inositol (1,2,4,5,6)-pentakisphosphate + ADP (EC 2.7.1; RXN-7182)
   no enzyme is linked to this step in the database
   follows step 1

Genes (8): MD06G1128700, MD00G1076800, MD01G1237400, MD06G1037200, MD07G1309900, MD08G1026900, MD15G1023500, MD16G1271300
